Organism: Oryza sativa ssp. japonica
Source: MapMan bin assignment (PLAZA 5.0)

Genes assigned to this bin (1):
- LOC4331991 (DNA repair protein UVH3)

MapMan bin: DNA damage response > nucleotide excision repair (NER) > DNA repair endonuclease (XPG)
Identifier: 14.6.5
Parent bin: DNA damage response > nucleotide excision repair (NER)
